TRNA-queuosine biosynthesis in Hyphomonas neptunium ATCC 15444

Class: tRNA modification. Proteins placed by automatic annotation (unreviewed entries).

Member: tRNA-guanosine(34) preQ1 transglycosylase (EC 2.4.2.29). Genes: tgt (HNE_1130, Q0C343)
  7-aminomethyl-7-carbaguanine + guanosine(34) in tRNA = 7-aminomethyl-7-carbaguanosine(34) in tRNA + guanine [RHEA:24104]
Member: epoxyqueuosine reductase (EC 1.17.99.6). Genes: queG (HNE_3103, Q0BXL4)
  epoxyqueuosine(34) in tRNA + AH2 = queuosine(34) in tRNA + A + H2O [RHEA:32159]
